MapMan bin: Protein translocation > peroxisome > importomer translocation system > receptor polyubiquitination system > component Pex10
Species: Coffea canephora
Database: MapMan bin assignment (PLAZA 5.0)
Identifier: 23.4.1.4.2
Parent bin: Protein translocation > peroxisome > importomer translocation system > receptor polyubiquitination system

Genes assigned to this bin (1):
- Cc08_g01270
